MapMan bin: Coenzyme metabolism > tetrapyrrol biosynthesis > chlorophyll metabolism > Mg-protoporphyrin IX monomethylester cyclase complex > LCAA scaffolding component
Species: Arabidopsis thaliana
Database: MapMan bin assignment (Mercator4 X4, Ensembl Plants 39)
Identifier: 7.12.6.3.2
Parent bin: Coenzyme metabolism > tetrapyrrol biosynthesis > chlorophyll metabolism > Mg-protoporphyrin IX monomethylester cyclase complex

Genes assigned to this bin (1):
- EMB3143 (YCF54)
